MapMan bin: External stimuli response > pathogen > effector-triggered immunity (ETI) network > TNL-mediated effector-triggered immunity > regulatory protein (NRG)
Species: Gossypium hirsutum
Database: MapMan bin assignment (PLAZA 5.0)
Identifier: 26.9.2.1.3
Parent bin: External stimuli response > pathogen > effector-triggered immunity (ETI) network > TNL-mediated effector-triggered immunity

Genes assigned to this bin (2):
- Gohir.A11G189400
- Gohir.D11G196100
